# Porphyrin metabolism - Nostoc piscinale
KEGG pathway npz00860
Organism: Nostoc piscinale (Prokaryotes > Bacteria > Cyanobacteriota > Nostoc)
Genes are placed on KEGG's reference pathway by orthology. The organism may not use every step.
Only part of this genome's gene assignments is listed here.
Class: Metabolism > Metabolism of cofactors and vitamins

## Reactions
Uroporphyrinogen III => Precorrin 2. 2 S-Adenosyl-L-methionine + Uroporphyrinogen III <=> 2 S-Adenosyl-L-homocysteine + Precorrin 2 (R03194, EC 2.1.1.107). Catalysed by uroporphyrinogen III methyltransferase / synthase: ACX27_07100.
Cobalt-dihydro-precorrin 6 => Cobalt-precorrin 7. Cobalt-dihydro-precorrin 6 + S-Adenosyl-L-methionine <=> Cobalt-precorrin 7 + S-Adenosyl-L-homocysteine + CO2 (R07774, EC 2.1.1.196). Catalysed by precorrin-6B C5,15-methyltransferase / cobalt-precorrin-6B C5,C15-methyltransferase: ACX27_20340.
Cobalt-precorrin 7 => Cobalt-precorrin 8. Cobalt-precorrin 7 + S-Adenosyl-L-methionine <=> Cobalt-precorrin 8 + S-Adenosyl-L-homocysteine (R07775, EC 2.1.1.289). Catalysed by precorrin-6B C5,15-methyltransferase / cobalt-precorrin-6B C5,C15-methyltransferase: ACX27_20340.
Precorrin 6Y => Precorrin 8X. 2 S-Adenosyl-L-methionine + Precorrin 6Y <=> 2 S-Adenosyl-L-homocysteine + Precorrin 8X + CO2 (R05149, EC 2.1.1.132). Catalysed by precorrin-6B C5,15-methyltransferase / cobalt-precorrin-6B C5,C15-methyltransferase: ACX27_20340.
L-Glutamate => L-Glutamyl-tRNA(Glu). tRNA(Glu) + L-Glutamate + ATP <=> L-Glutamyl-tRNA(Glu) + Diphosphate + AMP (R05578, EC 6.1.1.17). Catalysed by glutamyl-tRNA synthetase: ACX27_28440.
Hydroxymethylbilane => Uroporphyrinogen III. Hydroxymethylbilane <=> Uroporphyrinogen III + H2O (R03165, EC 4.2.1.75). Catalysed by uroporphyrinogen III methyltransferase / synthase: ACX27_07100.
Protoporphyrin => Magnesium protoporphyrin. ATP + Protoporphyrin + Magnesium cation + H2O <=> ADP + Orthophosphate + Magnesium protoporphyrin + 2 H+ (R03877, EC 6.6.1.1). Catalysed by magnesium chelatase subunit H: ACX27_18325.
Fe2+ => Fe3+. Oxygen + 4 Fe2+ + 4 H+ <=> 4 Fe3+ + 2 H2O (R00078, EC 1.16.3.1). Catalysed by bacterioferritin: ACX27_26230.
Heme => Heme O. Heme + H2O + trans,trans-Farnesyl diphosphate <=> Heme O + Diphosphate (R07411, EC 2.5.1.141). Catalysed by heme o synthase: ACX27_01120.
